Organism: Vulcanisaeta distributa DSM 14429, genome GCF_000148385.1 (Crenarchaeota); 18 of 46 orthologous groups of one pathway present.

- Cas3, CRISPR-Cas type I system-associated endonuclease/helicase Cas3 (COG1203): VDIS_RS08330 (WP_013336789.1, 572 aa)
- Csm5, CRISPR-Cas system type III CSM-effector complex subunit Csm5, RAMP superfamily Cas7 group (COG1332): VDIS_RS05665 (WP_013336263.1, 330 aa)
- Cmr4, CRISPR-Cas system type III CMR-effector complex subunit Cmr4, RAMP superfamily Cas7 group (COG1336): VDIS_RS05725 (WP_013336275.1, 323 aa)
- Csm3, CRISPR-Cas system type III CSM-effector complex subunit Csm3, RAMP superfamily Cas7 group (COG1337): VDIS_RS05675 (WP_013336265.1, 334 aa)
- Cas2, CRISPR/Cas system-associated endoribonuclease Cas2 (COG1343): VDIS_RS08365 (WP_013336797.1, 91 aa)
- Cas10, CRISPR/Cas system-associated protein Cas10, large subunit of type III CRISPR-Cas systems, contains HD superfamily nuclease domain (COG1353): VDIS_RS05660 (WP_013336262.1, 756 aa), VDIS_RS05730 (WP_013336276.1, 1069 aa)
- Cmr1, CRISPR-Cas system type III CMR-effector complex subunit Cmr1, RAMP superfamily Cas7 group (COG1367): VDIS_RS05715 (WP_013336273.1, 411 aa)
- Cas4, CRISPR/Cas system-associated exonuclease Cas4, RecB family (COG1468): VDIS_RS04795 (WP_013336088.1, 247 aa), VDIS_RS08360 (WP_148678295.1, 190 aa), VDIS_RS10815 (WP_013337290.1, 247 aa)
- Csx1, CRISPR/Cas system-associated protein Csx1, contains CARF domain (COG1517): VDIS_RS05640 (WP_013336258.1, 432 aa)
- Cas1, CRISPR-Cas system-associated integrase Cas1 (COG1518): VDIS_RS08370 (WP_013336798.1, 331 aa)
- Csm4, CRISPR-Cas system type III CSM-effector complex subunit Csm4, RAMP superfamily Cas5 group (COG1567): VDIS_RS05670 (WP_013336264.1, 306 aa)
- Cmr6, CRISPR/Cas system CMR subunit Cmr6, Cas7 group, RAMP superfamily (COG1604): VDIS_RS05710 (WP_013336272.1, 295 aa)
- Cas5, CRISPR/Cas system-associated protein Cas5, RAMP superfamily (COG1688): VDIS_RS08340 (WP_013336791.1, 241 aa)
- Cas7, CRISPR-Cas system type I effector complex subunit Cas7,  RAMP superfamily (COG1857): VDIS_RS08345 (WP_013336792.1, 357 aa)
- Cas3, CRISPR/Cas system-associated endonuclease Cas3-HD (COG2254): VDIS_RS08325 (WP_013336788.1, 252 aa)
- Csm6, CRISPR-Cas system-associated protein Csm6, contains CARF domain (COG4006): VDIS_RS05645 (WP_013336259.1, 288 aa), VDIS_RS05705 (WP_013336271.1, 260 aa)
- Cas4, CRISPR/Cas system-associated exonuclease Cas4, RecB family (COG4343): VDIS_RS05630 (WP_013336256.1, 223 aa), VDIS_RS08375 (WP_013336799.1, 265 aa)
- Cas6a, CRISPR/Cas system endoribonuclease Cas6, RAMP superfamily (COG5551): VDIS_RS05635 (WP_245522578.1, 285 aa), VDIS_RS08320 (WP_245522490.1, 276 aa)
Not found in this genome: Csm2 (COG1421), Cas6 (COG1583), Cmr3 (COG1769), Cmr5 (COG3337), Csa3 (COG3415), Cas9 (COG3513), Cas7 (COG3649), Cas10d (COG5930), Cas12a (COG5931), Cas3f (COG5932), Cas5f (COG5933), Cas6e (COG5934), Cas6f (COG5935), Cas7f (COG5936), Cas8a4 (COG5937), Cas8b1 (COG5938), Cas8b2 (COG5939), Cas8b3 (COG5940), Cas8c (COG5941), Cas8e (COG5942), Cas8f (COG5943), Cas8g1 (COG5944), Csb1gr7 (COG5945), Csb5gr5 (COG5946), Csc1gr5 (COG5947), Csc2gr7 (COG5948), Cse2gr11 (COG5949), Csx10gr5 (COG5950)

Pathway or system: CRISPR-Cas system.
